Organism: Collimonas arenae. Proteins placed by automatic annotation (unreviewed entries).

Sub-pathway: L-kynurenine from L-tryptophan
Step 1 of 2: tryptophan 2,3-dioxygenase (EC 1.13.11.11). Genes: kynA (LT85_3774, A0A0A1FJ58), kynA (CAter282_1043, A0A127QFK4)
  L-tryptophan + O2 = N-formyl-L-kynurenine [RHEA:24536]
Step 2 of 2: arylformamidase (EC 3.5.1.9). Genes: kynB (CAter282_1045, A0A127PMB9)
  N-formyl-L-kynurenine + H2O = L-kynurenine + formate + H(+) [RHEA:13009]

Pathway: L-tryptophan degradation via kynurenine pathway (amino-acid degradation) in Collimonas arenae.
